# Photosynthesis > photophosphorylation > photosystem I > PS-I complex > component PsaN

Organism: Beta vulgaris subsp. vulgaris
Source: MapMan bin assignment (MapMan store resource 534)

Genes assigned to this bin (1):
- bv6_132600_isrd

Identifier: 1.1.4.2.14
Parent bin: Photosynthesis > photophosphorylation > photosystem I > PS-I complex
